Organism: Chloroflexus aurantiacus J-10-fl. Proteins placed by automatic annotation (unreviewed entries).

Sub-pathway: D-glyceraldehyde 3-phosphate and glycerone phosphate from D-tagatose 6-phosphate
Step 2 of 2: tagatose-bisphosphate aldolase (EC 4.1.2.40). Genes: Caur_1070 (A9WIK2)
  D-tagatofuranose 1,6-bisphosphate = D-glyceraldehyde 3-phosphate + dihydroxyacetone phosphate [RHEA:22948]

Pathway: D-tagatose 6-phosphate degradation (carbohydrate metabolism) in Chloroflexus aurantiacus J-10-fl.
